Protein translocation > nucleus > nucleocytoplasmic transport > nuclear pore complex (NPC) > central subcomplex > nucleoporin (NUP35)
Eucalyptus grandis, MapMan bin assignment (PLAZA 5.0)

Identifier: 23.5.1.1.6.5
Parent bin: Protein translocation > nucleus > nucleocytoplasmic transport > nuclear pore complex (NPC) > central subcomplex

Genes assigned to this bin (1):
- LOC104423085 (nuclear pore complex protein NUP35)
